RNA processing > pre-mRNA splicing > U1/U2/U4/U5-associated Sm accessory ribonucleoprotein complex > component Sm-G
Vanilla planifolia, MapMan bin assignment (PLAZA 5.0)

Identifier: 16.2.2.7
Parent bin: RNA processing > pre-mRNA splicing > U1/U2/U4/U5-associated Sm accessory ribonucleoprotein complex

Genes assigned to this bin (1):
- HPP92_001161
